Organism: Pseudooceanicola nitratireducens. Proteins placed by automatic annotation (unreviewed entries).

Sub-pathway: heme O from protoheme
Step 1 of 1: heme o synthase (EC 2.5.1.141). Genes: ctaB (SAMN05421762_2840, A0A1I1NH47)
  heme b + (2E,6E)-farnesyl diphosphate + H2O = Fe(II)-heme o + diphosphate [RHEA:28070]

Pathway: heme O biosynthesis (porphyrin-containing compound metabolism) in Pseudooceanicola nitratireducens.
